Organism: Chenopodium quinoa
Source: MapMan bin assignment (PLAZA 5.0)

Genes assigned to this bin (2):
- LOC110715840 (uncharacterized LOC110715840)
- LOC110721901 (RNA polymerase II transcription factor B subunit 3-like)

MapMan bin: DNA damage response > nucleotide excision repair (NER) > multi-functional TFIIh complex > CAK kinase module > scaffolding subunit TFB3
Identifier: 14.6.3.1.1
Parent bin: DNA damage response > nucleotide excision repair (NER) > multi-functional TFIIh complex > CAK kinase module
